MapMan bin: Photosynthesis > photophosphorylation > photosystem II > LHC-II complex > component LHCb1/2/3
Species: Solanum lycopersicum
Database: MapMan bin assignment (MapMan store resource 539)
Identifier: 1.1.1.1.1
Parent bin: Photosynthesis > photophosphorylation > photosystem II > LHC-II complex

Genes assigned to this bin (11):
Cab-1A Cab-1D Cab-3C CAB13 CAB1B CAB5 CBP1 LOC101267774 LOC101268123 Solyc03g005770 Solyc07g047850
